Pathway: Lipoic acid metabolism - Lichenihabitans sp. PAMC28606
KEGG pathway liz00785
Organism: Lichenihabitans sp. PAMC28606 (Prokaryotes > Bacteria > Alphaproteobacteria > Lichenihabitans)
Genes are placed on KEGG's reference pathway by orthology. The organism may not use every step.
Class: Metabolism > Metabolism of cofactors and vitamins

[Pyruvate oxidation, pyruvate => acetyl-CoA (module M00307, complete in this genome)]
(1) Pyruvate + Thiamin diphosphate => 2-(alpha-Hydroxyethyl)thiamine diphosphate. Pyruvate + Thiamin diphosphate <=> 2-(alpha-Hydroxyethyl)thiamine diphosphate + CO2 (R00014, EC 1.2.4.1). Catalysed by pyruvate dehydrogenase E1 component subunit alpha: pdhA (LGH83_03740); pyruvate dehydrogenase E1 component subunit beta: LGH83_03735.
(2) 2-(alpha-Hydroxyethyl)thiamine diphosphate + Enzyme N6-(lipoyl)lysine <=> [Dihydrolipoyllysine-residue acetyltransferase] S-acetyldihydrolipoyllysine + Thiamin diphosphate (R03270, EC 1.2.4.1). Catalysed by pyruvate dehydrogenase E1 component subunit alpha: pdhA; pyruvate dehydrogenase E1 component subunit beta: LGH83_03735.
(3) [Dihydrolipoyllysine-residue acetyltransferase] S-acetyldihydrolipoyllysine => Acetyl-CoA + Enzyme N6-(dihydrolipoyl)lysine. Acetyl-CoA + Enzyme N6-(dihydrolipoyl)lysine <=> CoA + [Dihydrolipoyllysine-residue acetyltransferase] S-acetyldihydrolipoyllysine (R02569, EC 2.3.1.12). Catalysed by pyruvate dehydrogenase E2 component (dihydrolipoyllysine-residue acetyltransferase): LGH83_03730.
- Alternative to steps 1-3: Pyruvate => Acetyl-CoA. Pyruvate + CoA + NAD+ <=> Acetyl-CoA + CO2 + NADH + H+ (R00209, EC 1.2.1.104). Catalysed by pyruvate dehydrogenase E1 component subunit alpha: pdhA; pyruvate dehydrogenase E1 component subunit beta: LGH83_03735; dihydrolipoyl dehydrogenase: lpdA (LGH83_09670), lpdA (LGH83_03725); pyruvate dehydrogenase E2 component (dihydrolipoyllysine-residue acetyltransferase): LGH83_03730.
(4) Enzyme N6-(dihydrolipoyl)lysine <=> Enzyme N6-(lipoyl)lysine. Enzyme N6-(dihydrolipoyl)lysine + NAD+ <=> Enzyme N6-(lipoyl)lysine + NADH + H+ (R07618, EC 1.8.1.4). Catalysed by dihydrolipoyl dehydrogenase: lpdA.

[Glycine cleavage system (module M00621, partly present)]
(1) Glycine + Lipoylprotein => [Protein]-S8-aminomethyldihydrolipoyllysine + CO2. Reaction R03425. No gene is listed for this step.
(2) [Protein]-S8-aminomethyldihydrolipoyllysine + Tetrahydrofolate <=> Dihydrolipoylprotein + 5,10-Methylenetetrahydrofolate + Ammonia (R04125, EC 2.1.2.10). Catalysed by glycine cleavage system T protein (aminomethyltransferase): LGH83_08115, LGH83_08185.
(3) Dihydrolipoylprotein <=> Lipoylprotein. Dihydrolipoylprotein + NAD+ <=> Lipoylprotein + NADH + H+ (R03815, EC 1.8.1.4). Catalysed by dihydrolipoyl dehydrogenase: lpdA.
(4) From the substrate of step 2: Glycine + Tetrahydrofolate => Ammonia + 5,10-Methylenetetrahydrofolate. Glycine + Tetrahydrofolate + NAD+ <=> 5,10-Methylenetetrahydrofolate + Ammonia + CO2 + NADH + H+ (R01221, EC 1.4.1.27). Catalysed by dihydrolipoyl dehydrogenase: lpdA; glycine cleavage system T protein (aminomethyltransferase): LGH83_08115, LGH83_08185.

[Lipoic acid biosynthesis, plants and bacteria, octanoyl-ACP => dihydrolipoyl-E2/H (module M00881, partly present)]
(1) Octanoyl-[acp] => [Lipoyl-carrier protein E2]-N6-octanoyl-L-lysine. Reaction R12427. No gene is listed for this step.
(2) [Lipoyl-carrier protein E2]-N6-octanoyl-L-lysine => Enzyme N6-(dihydrolipoyl)lysine. [Lipoyl-carrier protein E2]-N6-octanoyl-L-lysine + [Fe-S] cluster scaffold protein carrying a [4Fe-4S]2+ cluster + 2 S-Adenosyl-L-methionine + 2 Reduced [2Fe-2S] ferredoxin + 8 H+ <=> Enzyme N6-(dihydrolipoyl)lysine + [Fe-S] cluster scaffold protein + 2 Hydrogen sulfide + 4 Fe2+ + 2 L-Methionine + 2 5'-Deoxyadenosine + 2 Oxidized [2Fe-2S] ferredoxin (R12423, EC 2.8.1.8). Catalysed by lipoyl synthase: lipA (LGH83_03710).
(3) From the substrate of step 1: Octanoyl-[acp] => [Glycine cleavage system H]-N6-octanoyl-L-lysine. Reaction R12428. No gene is listed for this step.
(4) [Glycine cleavage system H]-N6-octanoyl-L-lysine => Dihydrolipoylprotein. [Glycine cleavage system H]-N6-octanoyl-L-lysine + [Fe-S] cluster scaffold protein carrying a [4Fe-4S]2+ cluster + 2 S-Adenosyl-L-methionine + 2 Reduced [2Fe-2S] ferredoxin + 8 H+ <=> Dihydrolipoylprotein + [Fe-S] cluster scaffold protein + 2 Hydrogen sulfide + 4 Fe2+ + 2 L-Methionine + 2 5'-Deoxyadenosine + 2 Oxidized [2Fe-2S] ferredoxin (R12424, EC 2.8.1.8). Catalysed by lipoyl synthase: lipA.

[Further reactions]
- 2-Oxoglutarate + Thiamin diphosphate => 3-Carboxy-1-hydroxypropyl-ThPP. 2-Oxoglutarate + Thiamin diphosphate <=> 3-Carboxy-1-hydroxypropyl-ThPP + CO2 (R00621, EC 1.2.4.2). Catalysed by 2-oxoglutarate dehydrogenase E1 component: LGH83_13055.
- 3-Carboxy-1-hydroxypropyl-ThPP + Enzyme N6-(lipoyl)lysine <=> [Dihydrolipoyllysine-residue succinyltransferase] S-succinyldihydrolipoyllysine + Thiamin diphosphate (R03316, EC 1.2.4.2). Catalysed by 2-oxoglutarate dehydrogenase E1 component: LGH83_13055.
- [Dihydrolipoyllysine-residue succinyltransferase] S-glutaryldihydrolipoyllysine => Enzyme N6-(dihydrolipoyl)lysine + Glutaryl-CoA. Glutaryl-CoA + Enzyme N6-(dihydrolipoyl)lysine <=> CoA + [Dihydrolipoyllysine-residue succinyltransferase] S-glutaryldihydrolipoyllysine (R02571, EC 2.3.1.61). Catalysed by 2-oxoglutarate dehydrogenase E2 component (dihydrolipoamide succinyltransferase): odhB (LGH83_13060).
- [Dihydrolipoyllysine-residue succinyltransferase] S-succinyldihydrolipoyllysine => Succinyl-CoA + Enzyme N6-(dihydrolipoyl)lysine. Succinyl-CoA + Enzyme N6-(dihydrolipoyl)lysine <=> CoA + [Dihydrolipoyllysine-residue succinyltransferase] S-succinyldihydrolipoyllysine (R02570, EC 2.3.1.61). Catalysed by 2-oxoglutarate dehydrogenase E2 component (dihydrolipoamide succinyltransferase): odhB.

[Modules complete in this genome]
- Pyruvate oxidation, pyruvate => acetyl-CoA (M00307)
